Clusters of the STRING functional association network
Organism: Besnoitia besnoiti
Each line gives the genes, then the name.

BESB_080110, BESB_016340, BESB_063650, BESB_051990, BESB_066970, BESB_058810, BESB_047230, BESB_045090, BESB_038590, BESB_035950, BESB_041140, BESB_040880 -> Mitochondrial iron-sulfur cluster biogenesis, and NifU-like domain
BESB_016340, BESB_066970, BESB_038590, BESB_035950, BESB_041140 -> Aminotransferase class V domain, and FeS cluster biogenesis
BESB_063650, BESB_051990, BESB_058810, BESB_047230, BESB_045090 -> HesB-like domain superfamily, and NifU-like domain
BESB_077760, BESB_027270, BESB_018590, BESB_079800, BESB_074260, BESB_081360, BESB_082160, BESB_082860, BESB_057580, BESB_046140, BESB_005620, BESB_004310 -> Mixed, incl. CIA complex, and BolA protein
BESB_077760, BESB_018590, BESB_079800, BESB_074260, BESB_057580, BESB_046140, BESB_004310 -> CIA complex, and 4Fe-4S
BESB_027270, BESB_081360, BESB_082160, BESB_082860, BESB_005620 -> BolA protein, and Monothiol glutaredoxin-related
BESB_078970, lipA, BESB_006100, BESB_037800, BESB_006670 -> Lipoic acid metabolism, and Chloroplast organization
BESB_030620, BESB_031220, BESB_022900, BESB_031430, BESB_019690, BESB_023010, BESB_023970, BESB_020060, BESB_016330, BESB_084080, BESB_019320, BESB_022350, BESB_029070, BESB_023590, BESB_068710, BESB_071660, BESB_013780, BESB_068320, BESB_072460, BESB_017580, BESB_014860, BESB_082920, BESB_053500, BESB_085310, BESB_078990, BESB_076190, BESB_077490, BESB_073580, BESB_071150, BESB_071850, BESB_075420, BESB_035230, BESB_060830, BESB_068250, BESB_060540, BESB_055220, BESB_000270, BESB_006390, BESB_035620, BESB_002100, BESB_052080, BESB_062790, BESB_056370, BESB_003360, BESB_051830, BESB_039720, BESB_009910, BESB_034640, BESB_008760, BESB_034380, BESB_039940, BESB_001180, BESB_040350, BESB_007020, BESB_005770, BESB_002630, BESB_003910, BESB_008550, BESB_009640 -> Mixed, incl. Proton-transporting two-sector ATPase complex, and eRF1 methyltransferase complex
BESB_030620, BESB_022900, BESB_031430, BESB_020060, BESB_016330, BESB_084080, BESB_022350, BESB_068710, BESB_071660, BESB_013780, BESB_014860, BESB_053500, BESB_073580, BESB_071150, BESB_071850, BESB_075420, BESB_035230, BESB_060830, BESB_068250, BESB_060540, BESB_000270, BESB_035620, BESB_002100, BESB_052080, BESB_062790, BESB_056370, BESB_003360, BESB_051830, BESB_039720, BESB_009910, BESB_034640, BESB_034380, BESB_001180, BESB_007020, BESB_005770, BESB_003910, BESB_008550, BESB_009640 -> Mixed, incl. Proton-transporting ATP synthase complex, and eRF1 methyltransferase complex
BESB_022900, BESB_031430, BESB_020060, BESB_016330, BESB_084080, BESB_068710, BESB_071660, BESB_013780, BESB_053500, BESB_071150, BESB_071850, BESB_075420, BESB_035230, BESB_068250, BESB_060540, BESB_000270, BESB_002100, BESB_052080, BESB_062790, BESB_003360, BESB_051830, BESB_039720, BESB_009910, BESB_034640, BESB_034380, BESB_001180, BESB_007020, BESB_005770, BESB_003910, BESB_009640 -> Mixed, incl. Proton-transporting ATP synthase complex, and Late endosome to vacuole transport via multivesicular body sorting pathway
BESB_022900, BESB_031430, BESB_020060, BESB_016330, BESB_084080, BESB_068710, BESB_071660, BESB_013780, BESB_053500, BESB_071850, BESB_035230, BESB_000270, BESB_062790, BESB_003360, BESB_039720, BESB_034380, BESB_001180, BESB_005770 -> Mostly uncharacterized, incl. Late endosome to vacuole transport via multivesicular body sorting pathway, and Thioredoxin
BESB_071150, BESB_075420, BESB_068250, BESB_060540, BESB_003910 -> Proton-transporting ATP synthase complex
BESB_030620, BESB_022350, BESB_014860, BESB_073580, BESB_035620 -> Mixed, incl. Peptide chain release factor, and eRF1 methyltransferase complex
BESB_031220, BESB_019690, BESB_023010, BESB_023970, BESB_019320, BESB_023590, BESB_068320, BESB_072460, BESB_017580, BESB_085310, BESB_078990, BESB_076190, BESB_077490, BESB_055220, BESB_006390, BESB_008760, BESB_040350, BESB_002630 -> Insulin receptor recycling, and HAD-hyrolase-like
BESB_031220, BESB_023010, BESB_019320, BESB_072460, BESB_017580, BESB_078990, BESB_077490, BESB_055220, BESB_006390, BESB_040350, BESB_002630 -> Insulin receptor recycling
BESB_029130, BESB_019890, BESB_022560, BESB_082370, BESB_011760, BESB_030510, BESB_027620, BESB_021620, BESB_028470, BESB_028870, BESB_017490, BESB_020870, BESB_013480, BESB_083900, BESB_069180, BESB_060420, BESB_084150, BESB_044300, BESB_079690, BESB_073250, BESB_048770, BESB_049670, BESB_033630, BESB_069190, BESB_035770, BESB_005790, BESB_002800, BESB_051530, BESB_005500, BESB_047830, BESB_044850, BESB_009410, BESB_006950, BESB_050320, BESB_036510, BESB_004420, BESB_000650, BESB_001540, BESB_004840, BESB_009480, BESB_008120, BESB_010450, BESB_010750, BESB_010440 -> Ion channel transport, and Transition metal ion transport
BESB_029130, BESB_022560, BESB_082370, BESB_030510, BESB_027620, BESB_021620, BESB_028470, BESB_028870, BESB_020870, BESB_013480, BESB_083900, BESB_069180, BESB_060420, BESB_084150, BESB_044300, BESB_079690, BESB_073250, BESB_049670, BESB_033630, BESB_069190, BESB_035770, BESB_005790, BESB_051530, BESB_005500, BESB_044850, BESB_009410, BESB_006950, BESB_050320, BESB_036510, BESB_004420, BESB_001540, BESB_009480, BESB_008120, BESB_010450, BESB_010750, BESB_010440 -> P-type ATPase, transmembrane domain superfamily, and Transition metal ion transport
BESB_029130, BESB_022560, BESB_082370, BESB_027620, BESB_021620, BESB_083900, BESB_069180, BESB_044300, BESB_073250, BESB_069190, BESB_005790, BESB_005500, BESB_044850, BESB_009410, BESB_006950, BESB_009480, BESB_008120, BESB_010450, BESB_010750, BESB_010440 -> Ion transport by P-type ATPases, and CDC50/LEM3 family
BESB_082370, BESB_021620, BESB_083900, BESB_069180, BESB_069190, BESB_005790, BESB_005500, BESB_006950, BESB_009480, BESB_010450, BESB_010440 -> Lipid translocation, and CDC50/LEM3 family
BESB_082370, BESB_083900, BESB_069180, BESB_069190, BESB_010450 -> Lipid translocation, and CDC50/LEM3 family
BESB_022560, BESB_027620, BESB_073250, BESB_008120, BESB_010750 -> P-type calcium transporter activity
BESB_030510, BESB_028470, BESB_028870, BESB_020870, BESB_013480, BESB_060420, BESB_084150, BESB_049670, BESB_033630, BESB_050320, BESB_036510 -> Transition metal ion transport, and Haloacid dehalogenase-like hydrolase
BESB_028870, BESB_013480, BESB_084150, BESB_033630, BESB_050320 -> Zinc ion transport, and Pex, N-terminal
BESB_011760, BESB_048770, BESB_002800, BESB_047830, BESB_000650 -> Cation/H+ exchanger, and Chloride channel, core
BESB_025730, BESB_014220, BESB_084640, BESB_026400, BESB_083130, BESB_027370, BESB_024980, BESB_065160, BESB_017250, BESB_078630, BESB_065120, BESB_037630, BESB_059990, BESB_044590, BESB_043240, BESB_047050, BESB_007860, BESB_009380 -> Mixed, incl. tRNA-guanine transglycosylation, and tRNA threonylcarbamoyladenosine modification
BESB_025730, BESB_014220, BESB_027370, BESB_024980, BESB_017250, BESB_078630, BESB_037630, BESB_059990, BESB_043240, BESB_007860, BESB_009380 -> Mixed, incl. tRNA-guanine transglycosylation, and tRNA threonylcarbamoyladenosine modification
BESB_025730, BESB_014220, BESB_027370, BESB_017250, BESB_007860 -> tRNA threonylcarbamoyladenosine modification, and EKC/KEOPS complex
BESB_024980, BESB_078630, BESB_037630, BESB_059990, BESB_043240 -> tRNA-guanine transglycosylation, and Regulation of organelle assembly
BESB_084640, BESB_026400, BESB_083130, BESB_065160, BESB_065120 -> Translation initiation factor 2A, and histidyl-tRNA aminoacylation
BESB_024400, BESB_029880, BESB_022860, BESB_023060, BESB_023760, BESB_032730, BESB_083580, BESB_079910, BESB_080750, BESB_065500, BESB_013830, BESB_024340, BESB_014940, BESB_020410, BESB_014190, BESB_082950, BESB_067670, BESB_069270, BESB_084110, BESB_075180, BESB_047010, BESB_069640, BESB_050510, BESB_068460, BESB_036530, BESB_058570, BESB_007090, BESB_001310, BESB_002060, BESB_002360, BESB_052610, BESB_038920, BESB_006400, BESB_057210, BESB_048240, BESB_008460, BESB_041150, BESB_006620, BESB_003970, BESB_001190, BESB_010030, BESB_003730, BESB_003930, BESB_010650 -> Mixed, incl. MHC class II antigen presentation, and Golgi Cisternae Pericentriolar Stack Reorganization
BESB_024400, BESB_023060, BESB_083580, BESB_079910, BESB_080750, BESB_065500, BESB_024340, BESB_014940, BESB_014190, BESB_082950, BESB_067670, BESB_069270, BESB_068460, BESB_036530, BESB_058570, BESB_007090, BESB_052610, BESB_057210, BESB_048240, BESB_008460, BESB_041150, BESB_001190, BESB_003730, BESB_003930, BESB_010650 -> Mixed, incl. Circadian rhythm - plant, and STEEP-like
BESB_024400, BESB_083580, BESB_079910, BESB_080750, BESB_065500, BESB_024340, BESB_014190, BESB_082950, BESB_067670, BESB_069270, BESB_068460, BESB_058570, BESB_007090, BESB_052610, BESB_057210, BESB_041150, BESB_001190, BESB_003730, BESB_003930, BESB_010650 -> Mixed, incl. Circadian rhythm - plant, and STEEP-like
BESB_083580, BESB_079910, BESB_080750, BESB_024340, BESB_082950, BESB_068460, BESB_058570, BESB_007090, BESB_052610, BESB_057210, BESB_041150, BESB_001190, BESB_003730, BESB_003930, BESB_010650 -> Mixed, incl. STEEP-like, and ATP:ADP antiporter activity
BESB_083580, BESB_079910, BESB_024340, BESB_058570, BESB_007090, BESB_052610, BESB_057210, BESB_041150, BESB_001190, BESB_003930 -> Mixed, incl. STEEP-like, and ATP:ADP antiporter activity
BESB_079910, BESB_024340, BESB_058570, BESB_057210, BESB_003930 -> Mixed, incl. STEEP-like, and S1/P1 Nuclease
BESB_029880, BESB_022860, BESB_023760, BESB_032730, BESB_013830, BESB_020410, BESB_075180, BESB_069640, BESB_050510, BESB_001310, BESB_002060, BESB_002360, BESB_038920, BESB_006400, BESB_006620, BESB_003970, BESB_010030 -> MHC class II antigen presentation, and Golgi Cisternae Pericentriolar Stack Reorganization
BESB_029880, BESB_023760, BESB_032730, BESB_013830, BESB_020410, BESB_050510, BESB_001310, BESB_002360, BESB_038920, BESB_006400, BESB_006620, BESB_003970 -> MHC class II antigen presentation, and Serpin domain
BESB_029880, BESB_032730, BESB_020410, BESB_001310, BESB_006400, BESB_006620 -> Aspartic peptidase A1 family, and Cathepsin C exclusion domain
BESB_026730, BESB_032570, BESB_072610, BESB_067780, BESB_015090, BESB_077440, BESB_059000, BESB_040070, BESB_002300, BESB_052840, BESB_006160, BESB_037210, BESB_008420 -> Metalloendopeptidase activity, and Peptidase S9, prolyl oligopeptidase, catalytic domain
BESB_026730, BESB_032570, BESB_072610, BESB_059000, BESB_002300, BESB_006160, BESB_008420 -> Mixed, incl. Metallopeptidase, catalytic domain superfamily, and Creatinase/Aminopeptidase P/Spt16, N-terminal
